A KEGG organism pathway
Organism: Brevundimonas nasdae (Prokaryotes > Bacteria > Alphaproteobacteria > Brevundimonas)
Projected from a reference pathway through KEGG orthologs, so not all of it need apply to this organism.

[Reaction sequence 1 (genes listed for only part of it)]
1) Chorismate <=> 4-Hydroxybenzoate. Reaction R01302. No gene is listed for this step.
2) 4-Hydroxybenzoate + all-trans-Polyprenyl diphosphate => 4-Hydroxy-3-polyprenylbenzoate. all-trans-Polyprenyl diphosphate + 4-Hydroxybenzoate <=> 4-Hydroxy-3-polyprenylbenzoate + Diphosphate (R05000, EC 2.5.1.39). Catalysed by 4-hydroxybenzoate polyprenyltransferase: KWG56_11565.
3) 4-Hydroxy-3-polyprenylbenzoate => 2-Polyprenylphenol. 2-Polyprenylphenol + CO2 <=> 4-Hydroxy-3-polyprenylbenzoate (R04985, EC 4.1.1.98). Catalysed by 4-hydroxy-3-polyprenylbenzoate decarboxylase: KWG56_09545; flavin prenyltransferase: KWG56_02315.
4) 2-Polyprenylphenol => 2-Polyprenyl-6-hydroxyphenol. Reaction R08768. No gene is listed for this step.
5) 2-Polyprenyl-6-hydroxyphenol => 2-Polyprenyl-6-methoxyphenol. 2-Polyprenyl-6-hydroxyphenol + S-Adenosyl-L-methionine <=> 2-Polyprenyl-6-methoxyphenol + S-Adenosyl-L-homocysteine (R08769, EC 2.1.1.222). Catalysed by 2-polyprenyl-6-hydroxyphenyl methylase / 3-demethylubiquinone-9 3-methyltransferase: ubiG (KWG56_16865).
6) 2-Polyprenyl-6-methoxyphenol => 2-Methoxy-6-all-trans-polyprenyl-1,4-benzoquinol. 2-Polyprenyl-6-methoxyphenol + Oxygen <=> 2-Methoxy-6-all-trans-polyprenyl-1,4-benzoquinol + H2O (R12658, EC 1.14.13.-). Catalysed by 2-octaprenyl-6-methoxyphenol hydroxylase: KWG56_14850.
7) 2-Methoxy-6-all-trans-polyprenyl-1,4-benzoquinol => 5-Methoxy-2-methyl-3-(all-trans-polyprenyl)benzene-1,4-diol. S-Adenosyl-L-methionine + 2-Methoxy-6-all-trans-polyprenyl-1,4-benzoquinol <=> S-Adenosyl-L-homocysteine + 5-Methoxy-2-methyl-3-(all-trans-polyprenyl)benzene-1,4-diol (R09737, EC 2.1.1.201). Catalysed by demethylmenaquinone methyltransferase / 2-methoxy-6-polyprenyl-1,4-benzoquinol methylase: KWG56_16650.
8) 5-Methoxy-2-methyl-3-(all-trans-polyprenyl)benzene-1,4-diol => 3-Demethylubiquinol. 5-Methoxy-2-methyl-3-(all-trans-polyprenyl)benzene-1,4-diol + Reduced acceptor + Oxygen <=> 3-Demethylubiquinol + Acceptor + H2O (R12067, EC 1.14.99.60). Catalysed by 3-demethoxyubiquinol 3-hydroxylase: KWG56_17330.
9) 3-Demethylubiquinol => Ubiquinol. S-Adenosyl-L-methionine + 3-Demethylubiquinol <=> S-Adenosyl-L-homocysteine + Ubiquinol (R12657, EC 2.1.1.64). Catalysed by 2-polyprenyl-6-hydroxyphenyl methylase / 3-demethylubiquinone-9 3-methyltransferase: ubiG.

[Further reactions]
* Chorismate <=> Isochorismate (R01717, EC 5.4.4.2). Catalysed by isochorismate synthase: KWG56_03270.
* Demethylmenaquinol => Menaquinol. Demethylmenaquinol + S-Adenosyl-L-methionine <=> Menaquinol + S-Adenosyl-L-homocysteine (R09736, EC 2.1.1.163). Catalysed by demethylmenaquinone methyltransferase / 2-methoxy-6-polyprenyl-1,4-benzoquinol methylase: KWG56_16650.
* Phylloquinone => Phylloquinol. Phylloquinone + NADH + H+ <=> Phylloquinol + NAD+ (R03816, EC 1.6.5.2). Catalysed by NAD(P)H dehydrogenase (quinone): KWG56_04395.
* Links 2-Polyprenyl-3-methyl-6-methoxy-1,4-benzoquinone and 2-Polyprenyl-3-methyl-5-hydroxy-6-methoxy-1,4-benzoquinone. 2-Polyprenyl-3-methyl-6-methoxy-1,4-benzoquinone + Reduced acceptor + Oxygen <=> 2-Polyprenyl-3-methyl-5-hydroxy-6-methoxy-1,4-benzoquinone + Acceptor + H2O (R08775, EC 1.14.13.-). Catalysed by 3-demethoxyubiquinol 3-hydroxylase: KWG56_17330.
* Menaquinone => Menaquinol. Menaquinone + H+ + NADH <=> Menaquinol + NAD+ (R02964, EC 1.6.5.2). Catalysed by NAD(P)H dehydrogenase (quinone): KWG56_04395.
* 3-(4-Hydroxyphenyl)pyruvate => Homogentisate. 3-(4-Hydroxyphenyl)pyruvate + Oxygen <=> Homogentisate + CO2 (R02521, EC 1.13.11.27). Catalysed by 4-hydroxyphenylpyruvate dioxygenase: hppD (KWG56_17315).
* 2-Polyprenyl-6-methoxyphenol + Oxygen <=> 2-Polyprenyl-6-methoxy-1,4-benzoquinone + H2O (R08773, EC 1.14.13.-). Catalysed by 2-octaprenyl-6-methoxyphenol hydroxylase: KWG56_14850.
* 2-Polyprenyl-6-methoxy-1,4-benzoquinone + S-Adenosyl-L-methionine <=> 2-Polyprenyl-3-methyl-6-methoxy-1,4-benzoquinone + S-Adenosyl-L-homocysteine (R08774). Catalysed by demethylmenaquinone methyltransferase / 2-methoxy-6-polyprenyl-1,4-benzoquinol methylase: KWG56_16650.

This pathway is Ubiquinone and other terpenoid-quinone biosynthesis - Brevundimonas nasdae.
KEGG pathway bnd00130
Class: Metabolism > Metabolism of cofactors and vitamins
